Gut microbiome atlas model msp_0607: Valine, leucine and isoleucine degradation
Organism: unclassified Prevotellaceae (metagenomic species pangenome msp_0607)
7 reactions.
The model file names no subsystems; reactions are grouped by the subsystem or pathway that their identifiers have in BiGG, VMH, KEGG or MetaCyc, so a group may be only a fragment of its pathway.

- L-methylmalonyl-CoA ⇌ Succinyl-CoA in the cytosol. (R)-2-Methyl-3-oxopropanoyl-CoA CoA-carbonylmutase (EC 5.4.99.2), no gene assigned.
- 2-Oxoglutarate + L-Leucine ⇌ L-Glutamate + 4MOP in the cytosol. L-Leucine:2-oxoglutarate aminotransferase (EC 2.6.1.42, 2.6.1.6, 2.6.1.67), no gene assigned.
- 2-Oxoglutarate + L-Valine ⇌ L-Glutamate + 3-Methyl-2-oxobutanoate in the cytosol. L-Valine:2-oxoglutarate aminotransferase (EC 2.6.1.42, 2.6.1.6), no gene assigned.
- 2-Oxoglutarate + L-Isoleucine ⇌ L-Glutamate + 3MOP in the cytosol. L-Isoleucine:2-oxoglutarate aminotransferase (EC 2.6.1.42), no gene assigned.
- ATP + Propionyl-CoA + H2CO3 → ADP + Phosphate + H+ + D-methylmalonyl-CoA in the cytosol. Propanoyl-CoA:carbon-dioxide ligase (ADP-forming) (EC 6.4.1.3), no gene assigned.
- L-methylmalonyl-CoA ⇌ D-methylmalonyl-CoA in the cytosol. (R)-2-Methyl-3-oxopropanoyl-CoA 2-epimerase (EC 5.1.99.1), no gene assigned.
- FADH2 + Dimethylacryloyl-CoA → FAD + Isovaleryl-CoA in the cytosol. 3-Methylbutanoyl-CoA:(acceptor) 2,3-oxidoreductase (EC 1.3.99.3, 1.3.99.10), no gene assigned.